Methane metabolism - Aquirufa nivalisilvae
KEGG pathway psez00680
Organism: Aquirufa nivalisilvae (Prokaryotes > Bacteria > Bacteroidota > Aquirufa)
The steps and any description are KEGG's general ones. This genome's genes are matched to them by orthology.
Class: Metabolism > Energy metabolism

## Coenzyme M biosynthesis (module M00358, partly present)
1. Phosphoenolpyruvate => (2R)-O-Phospho-3-sulfolactate. (2R)-O-Phospho-3-sulfolactate <=> Sulfite + Phosphoenolpyruvate (R07476, EC 4.4.1.19). Catalysed by phosphosulfolactate synthase: comA (HME7025_00418).
2. (2R)-O-Phospho-3-sulfolactate => (2R)-3-Sulfolactate. (2R)-O-Phospho-3-sulfolactate + H2O <=> (2R)-3-Sulfolactate + Orthophosphate (R05789, EC 3.1.3.71). Catalysed by 2-phosphosulfolactate phosphatase: comB (HME7025_00123).
3. (2R)-3-Sulfolactate => 3-Sulfopyruvate. (2R)-3-Sulfolactate + NAD+ <=> 3-Sulfopyruvate + NADH + H+ (R07136, EC 1.1.1.37). Catalysed by malate dehydrogenase: HME7025_01280.
4. 3-Sulfopyruvate => Sulfoacetaldehyde. Reaction R05774. No gene is listed for this step.
5. Sulfoacetaldehyde => Coenzyme M. Reaction R09153. No gene is listed for this step.

## Serine biosynthesis, glycerate-3P => serine (module M00020, partly present)
1. 3-Phospho-D-glycerate => 3-Phosphonooxypyruvate. 3-Phospho-D-glycerate + NAD+ <=> 3-Phosphonooxypyruvate + NADH + H+ (R01513, EC 1.1.1.95). Catalysed by D-3-phosphoglycerate dehydrogenase / 2-oxoglutarate reductase: serA (HME7025_00564), HME7025_01741.
2. 3-Phosphonooxypyruvate => O-Phospho-L-serine. O-Phospho-L-serine + 2-Oxoglutarate <=> 3-Phosphonooxypyruvate + L-Glutamate (R04173, EC 2.6.1.52). Catalysed by phosphoserine aminotransferase: serC (HME7025_00565).
3. O-Phospho-L-serine => L-Serine. Reaction R00582. No gene is listed for this step.

## Formaldehyde assimilation, ribulose monophosphate pathway (module M00345, partly present)
1. D-Ribulose 5-phosphate + Formaldehyde => D-arabino-Hex-3-ulose 6-phosphate. Reaction R05338. No gene is listed for this step.
2. D-arabino-Hex-3-ulose 6-phosphate => D-Fructose 6-phosphate. Reaction R05339. No gene is listed for this step.
3. D-Fructose 6-phosphate => D-Fructose 1,6-bisphosphate. ATP + D-Fructose 6-phosphate <=> ADP + D-Fructose 1,6-bisphosphate (R00756, EC 2.7.1.11). Catalysed by 6-phosphofructokinase 1: pfkA (HME7025_01311).
4. D-Fructose 1,6-bisphosphate <=> D-Glyceraldehyde 3-phosphate. D-Fructose 1,6-bisphosphate <=> Glycerone phosphate + D-Glyceraldehyde 3-phosphate (R01068, EC 4.1.2.13). Catalysed by fructose-bisphosphate aldolase, class II: fbaA (HME7025_02438).

## Further reactions
Glycine => L-Serine. 5,10-Methylenetetrahydrofolate + Glycine + H2O <=> Tetrahydrofolate + L-Serine (R00945, EC 2.1.2.1). Catalysed by glycine hydroxymethyltransferase: glyA (HME7025_00388).
Hydroxypyruvate => D-Glycerate. D-Glycerate + NAD+ <=> Hydroxypyruvate + NADH + H+ (R01388, EC 1.1.1.29). Catalysed by glycerate dehydrogenase: hprA (HME7025_01784).
2-Phospho-D-glycerate <=> Phosphoenolpyruvate. 2-Phospho-D-glycerate <=> Phosphoenolpyruvate + H2O (R00658, EC 4.2.1.11). Catalysed by enolase 1/2/3: HME7025_00241.
Oxaloacetate => (S)-Malate. (S)-Malate + NAD+ <=> Oxaloacetate + NADH + H+ (R00342, EC 1.1.1.37). Catalysed by malate dehydrogenase: HME7025_01280.
Acetate <=> Acetyl-CoA. ATP + Acetate + CoA <=> AMP + Diphosphate + Acetyl-CoA (R00235, EC 6.2.1.1). Catalysed by acetyl-CoA synthetase: acsS (HME7025_01064).
L-Serine => 5,10-Methylenetetrahydromethanopterin. L-Serine + 5,6,7,8-Tetrahydromethanopterin <=> 5,10-Methylenetetrahydromethanopterin + Glycine + H2O (R09099, EC 2.1.2.1). Catalysed by glycine hydroxymethyltransferase: glyA.
2-Phospho-D-glycerate <=> 3-Phospho-D-glycerate (R01518, EC 5.4.2.12). Catalysed by 2,3-bisphosphoglycerate-independent phosphoglycerate mutase: gpmI (HME7025_00238).
